Pathway: Glycerolipid metabolism - Acidovorax sacchari
KEGG pathway asah00561
Organism: Acidovorax sacchari (Prokaryotes > Bacteria > Betaproteobacteria > Acidovorax)
The steps and any description are KEGG's general ones. This genome's genes are matched to them by orthology.
Only part of this genome's gene assignments is listed here.
Class: Metabolism > Lipid metabolism

## Reactions
* Glycerol => sn-Glycerol 3-phosphate. ATP + Glycerol <=> ADP + sn-Glycerol 3-phosphate (R00847, EC 2.7.1.30). Catalysed by glycerol kinase: glpK (AVXHC19_06000).
* Acyl phosphate + sn-Glycerol 3-phosphate => 1-Acyl-sn-glycerol 3-phosphate. Acyl phosphate + sn-Glycerol 3-phosphate <=> 1-Acyl-sn-glycerol 3-phosphate + Orthophosphate (R12241, EC 2.3.1.275). Catalysed by acyl phosphate:glycerol-3-phosphate acyltransferase: plsY (AVXHC19_18870).
* D-Glyceraldehyde <=> D-Glycerate. D-Glyceraldehyde + NAD+ + H2O <=> D-Glycerate + NADH + H+ (R01752, EC 1.2.1.3). Catalysed by aldehyde dehydrogenase (NAD+): AVXHC19_31480.
* Acyl-[acyl-carrier protein] => Acyl phosphate. Acyl-[acyl-carrier protein] + Orthophosphate <=> Acyl phosphate + Acyl-carrier protein (R12240, EC 2.3.1.274). Catalysed by phosphate acyltransferase: plsX (AVXHC19_12260).

## Other genes on the map
* AVXHC19_09510: L-iditol 2-dehydrogenase [K08261; EC 1.1.99.21, 1.1.99.22]
